Endocytosis - Plasmodium berghei
KEGG pathway pbe04144
Organism: Plasmodium berghei (Eukaryotes > Protists > Alveolates > Apicomplexans)
Derived from the reference map by orthology, which does not show that the pathway is active here.
Class: Cellular Processes > Transport and catabolism

Endocytosis is a mechanism for cells to remove ligands, nutrients, and plasma membrane (PM) proteins, and lipids from the cell surface, bringing them into the cell interior. Transmembrane proteins entering through clathrin-dependent endocytosis (CDE) have sequences in their cytoplasmic domains that bind to the APs (adaptor-related protein complexes) and enable their rapid removal from the PM. In addition to APs and clathrin, there are numerous accessory proteins including dynamin. Depending on the various proteins that enter the endosome membrane, these cargoes are sorted to distinct destinations. Some cargoes, such as nutrient receptors, are recycled back to the PM. Ubiquitylated membrane proteins, such as activated growth-factor receptors, are sorted into intraluminal vesicles and eventually end up in the lysosome lumen via multivesicular endosomes (MVEs). There are distinct mechanisms of clathrin-independent endocytosis (CIE) depending upon the cargo and the cell type.

[Interactions and regulation (reference wiring, genes placed by orthology)]
* PBANKA_1305700 binds PBANKA_1321200.
* PBANKA_1321200 binds PBANKA_0210100.
* PBANKA_0415200 binds the complex of PBANKA_1321200 + PBANKA_0210100 and PBANKA_0714600.

[Genes]
* PBANKA_0203100 (55147785): phosphatidylinositol-4-phosphate 5-kinase, putative [K00889; EC 2.7.1.68]
* PBANKA_1434700 (55152386): clathrin heavy chain, putative [K04646]
* PBANKA_0314000 (55148062): AP-2 complex subunit sigma, putative [K11827]
* PBANKA_0509200 (55148396): EF-hand calcium-binding domain-containing protein, putative [K12472]
* PBANKA_0929300 (55149748): actin-related protein 2/3 complex subunit 1, putative [K05757]
* PBANKA_0711900 (55148950): heat shock protein 70 [K03283]
* PBANKA_1243100 (55151282): F-actin-capping protein subunit alpha [K10364]
* PBANKA_1232400 (55151175): F-actin-capping protein subunit beta [K10365]
* PBANKA_1035500 (55150290): vacuolar protein sorting-associated protein 29, putative [K18467]
* PBANKA_1463200 (55152674): vacuolar protein sorting-associated protein 26, putative [K18466]
* PBANKA_0937100 (55149826): vacuolar protein sorting-associated protein 35, putative [K18468]
* PBANKA_0418200 (55148299): ras-related protein RAB7, putative [K07897; EC 3.6.5.2]
* PBANKA_1456800 (55152609): vacuolar-sorting protein SNF7, putative [K12194]
* PBANKA_0714600 (55148977): vacuolar protein sorting-associated protein 2, putative [K12191]
* PBANKA_1321200 (55151553): vacuolar protein sorting-associated protein 4, putative [K12196]
* PBANKA_0210100 (55147856): vacuolar protein sorting-associated protein VTA1, putative [K12199]
* PBANKA_0415200 (55148269): vacuolar protein sorting-associated protein 46, putative [K12197]
* PBANKA_1305700 (55151398): vacuolar protein sorting-associated protein 60, putative [K12198]
* PBANKA_1305500 (55151396): acid cluster protein 33 homologue, putative [K19367]
* PBANKA_0402800 (55148139): EH domain-containing protein, putative [K12483]
* PBANKA_0313100 (55148053): vacuolar protein sorting-associated protein 45, putative [K12479]
* PBANKA_1418900 (55152220): ras-related protein Rab-11A [K07904]
* PBANKA_1241000 (55151259): ADP-ribosylation factor GTPase-activating protein, putative [K12486]
* PBANKA_1457800 (55152620): ADP-ribosylation factor GTPase-activating protein, putative [K12492]
* PBANKA_1225700 (55151107): GTPase-activating protein, putative [K12493]
* PBANKA_0505100 (55148355): ADP-ribosylation factor, putative [K07937]
